L-glutamate biosynthesis via GLT pathway in Fusarium verticillioides 7600

Class: Amino-acid biosynthesis. Proteins placed by automatic annotation (unreviewed entries).

Sub-pathway: L-glutamate from 2-oxoglutarate and L-glutamine (NAD(+) route)
Step 1 of 1: glutamate synthase (NADH) (EC 1.4.1.14). Genes: FVEG_09511 (W7MH49)
  2 L-glutamate + NAD(+) = L-glutamine + 2-oxoglutarate + NADH + H(+) [RHEA:13753]
